# Nutrient uptake > nitrogen assimilation > glutamate deamination > glutamate dehydrogenase

Organism: Lolium perenne
Source: MapMan bin assignment (PLAZA 5.0)

Genes assigned to this bin (2):
- V3.Lp_chr2_0G18652
- V3.Lp_chr4_0G3922

Identifier: 25.1.5.1
Parent bin: Nutrient uptake > nitrogen assimilation > glutamate deamination
